Glycerophospholipid metabolism in Brevundimonas intermedia

Class: Membrane lipid metabolism. Proteins placed by automatic annotation (unreviewed entries).

Member: glycerol-3-phosphate dehydrogenase [NAD(P)(+)] (EC 1.1.1.94); glycerol-3-phosphate dehydrogenase (NAD(+)) (EC 1.1.1.8). Genes: gpsA (EGY25_08965, A0A4Y9RSA8)
  sn-glycerol 3-phosphate + NAD(+) = dihydroxyacetone phosphate + NADH + H(+) [RHEA:11092]
  sn-glycerol 3-phosphate + NADP(+) = dihydroxyacetone phosphate + NADPH + H(+) [RHEA:11096]
